Organism: Actinobacillus succinogenes 130Z. Proteins placed by automatic annotation (unreviewed entries).

Sub-pathway: hydrogen sulfide from sulfite (NADPH route)
Step 1 of 1: assimilatory sulfite reductase (NADPH) (EC 1.8.1.2). Genes: Asuc_1687 (A6VPZ2)
  hydrogen sulfide + 3 NADP(+) + 3 H2O = sulfite + 3 NADPH + 4 H(+) [RHEA:13801]

Pathway: hydrogen sulfide biosynthesis (sulfur metabolism) in Actinobacillus succinogenes 130Z.
